# Phosphonate and phosphinate metabolism - Aythya fuligula (tufted duck)
KEGG pathway aful00440
Organism: Aythya fuligula (tufted duck) (Eukaryotes > Animals > Birds > Anseriformes)
Projected from a reference pathway through KEGG orthologs, so not all of it need apply to this organism.
Class: Metabolism > Metabolism of other amino acids

[Reactions]
- 2-Aminoethylphosphonate => CMP-2-aminoethylphosphonate. CTP + 2-Aminoethylphosphonate <=> Diphosphate + CMP-2-aminoethylphosphonate (R04247, EC 2.7.7.14). Catalysed by ethanolamine-phosphate cytidylyltransferase: PCYT2 (116496512).
- CMP-2-aminoethylphosphonate => Diacylglyceryl-2-aminoethylphosphonate. CMP-2-aminoethylphosphonate + 1,2-Diacyl-sn-glycerol <=> CMP + Diacylglyceryl-2-aminoethylphosphonate (R04920, EC 2.7.8.1). Catalysed by ethanolaminephosphotransferase: SELENOI (116488073), 116485714; choline/ethanolamine phosphotransferase: CEPT1 (116498742).
- N-Trimethyl-2-aminoethylphosphonate => CMP-N-trimethyl-2-aminoethylphosphonate. CTP + N-Trimethyl-2-aminoethylphosphonate <=> Diphosphate + CMP-N-trimethyl-2-aminoethylphosphonate (R02590, EC 2.7.7.15). Catalysed by choline-phosphate cytidylyltransferase: PCYT1A (116492418), PCYT1B (116493492).
- CMP-N-trimethyl-2-aminoethylphosphonate => Diacylglyceryl-N-trimethyl-2-aminoethylphosphonate. CMP-N-trimethyl-2-aminoethylphosphonate + 1,2-Diacyl-sn-glycerol <=> CMP + Diacylglyceryl-N-trimethyl-2-aminoethylphosphonate (R04922, EC 2.7.8.2). Catalysed by diacylglycerol cholinephosphotransferase: CHPT1 (116488058); choline/ethanolamine phosphotransferase: CEPT1.
